One subsystem of 16bestgem Fragilariopsis cylindrus, a genome-scale metabolic model of Fragilariopsis cylindrus: 5 reactions and 20 genes.

1. putative fructokinase
   β-D-fructofuranose + ATP → H+ + β-D-fructofuranose 6-phosphate + ADP  (cytosol)
   Genes: (FRACYDRAFT_241978) or (FRACYDRAFT_193936 and FRACYDRAFT_234964) or (FRACYDRAFT_159706)

2. putative glucose-6-phosphate isomerase
   α-D-glucose 6-phosphate ⇌ β-D-fructofuranose 6-phosphate  (cytosol)
   Genes: (FRACYDRAFT_274454 and FRACYDRAFT_291634) or (FRACYDRAFT_139522) or (FRACYDRAFT_240160 and FRACYDRAFT_235074) or (FRACYDRAFT_240160 and FRACYDRAFT_274454 and FRACYDRAFT_291634 and FRACYDRAFT_235074) or (FRACYDRAFT_274454) or (FRACYDRAFT_235074) or (FRACYDRAFT_291634) or (FRACYDRAFT_186177)

3. UDP-sugar pyrophosphorylase
   UTP + α-D-glucopyranose 1-phosphate + H+ ⇌ UDP-α-D-glucose + diphosphate  (cytosol)
   Genes: (FRACYDRAFT_213392) or (FRACYDRAFT_211962) or (FRACYDRAFT_209086) or (FRACYDRAFT_237242) or (FRACYDRAFT_237242 and FRACYDRAFT_211962)

4. Sucrose synthase
   UDP-α-D-glucose + β-D-fructofuranose ⇌ sucrose + UDP + H+  (cytosol)
   Genes: (FRACYDRAFT_158588) or (FRACYDRAFT_233211)

5. putative chloroplast phosphoglucomutase
   α-D-glucopyranose 1-phosphate ⇌ D-glucopyranose 6-phosphate  (cytosol)
   Genes: (FRACYDRAFT_263231) or (FRACYDRAFT_213392) or (FRACYDRAFT_186177) or (FRACYDRAFT_223740) or (FRACYDRAFT_237597) or (FRACYDRAFT_144910)

Subsystem: sucrose degradation II (sucrose synthase)